Organism: Eucalyptus grandis
Source: MapMan bin assignment (MapMan 3, Phytozome 201)

Genes assigned to this bin (1):
- starch (total)

MapMan bin: major CHO metabolism > degradation > starch
Identifier: 2.2.2.1001
Parent bin: major CHO metabolism > degradation > starch
